Isopentenyl diphosphate biosynthesis via DXP pathway in Bradyrhizobium oligotrophicum S58

Class: Isoprenoid biosynthesis. Proteins placed by automatic annotation (unreviewed entries).

Sub-pathway: isopentenyl diphosphate from 1-deoxy-D-xylulose 5-phosphate
Step 1 of 6: 1-deoxy-D-xylulose-5-phosphate reductoisomerase (EC 1.1.1.267). Genes: dxr (S58_34580, M4Z8E5)
  2-C-methyl-D-erythritol 4-phosphate + NADP(+) = 1-deoxy-D-xylulose 5-phosphate + NADPH + H(+) [RHEA:13717]
Step 3 of 6: 4-(cytidine 5'-diphospho)-2-C-methyl-D-erythritol kinase (EC 2.7.1.148). Genes: ispE (S58_55100, M4ZCF9)
  4-CDP-2-C-methyl-D-erythritol + ATP = 4-CDP-2-C-methyl-D-erythritol 2-phosphate + ADP + H(+) [RHEA:18437]
Step 4 of 6: 2-C-methyl-D-erythritol 2,4-cyclodiphosphate synthase (EC 4.6.1.12); 2-C-methyl-D-erythritol 4-phosphate cytidylyltransferase (EC 2.7.7.60). Genes: ispDF (S58_39200, M4Z8F4)
  4-CDP-2-C-methyl-D-erythritol 2-phosphate = 2-C-methyl-D-erythritol 2,4-cyclic diphosphate + CMP [RHEA:23864]
  2-C-methyl-D-erythritol 4-phosphate + CTP + H(+) = 4-CDP-2-C-methyl-D-erythritol + diphosphate [RHEA:13429]
Step 5 of 6: (E)-4-hydroxy-3-methylbut-2-enyl-diphosphate synthase (flavodoxin) (EC 1.17.7.3). Genes: ispG (S58_70940, M4ZH24)
  (2E)-4-hydroxy-3-methylbut-2-enyl diphosphate + oxidized [flavodoxin] + H2O + 2 H(+) = 2-C-methyl-D-erythritol 2,4-cyclic diphosphate + reduced [flavodoxin] [RHEA:43604]
Step 6 of 6: 4-hydroxy-3-methylbut-2-enyl diphosphate reductase (EC 1.17.7.4). Genes: ispH (S58_10160, M4Z2P9), ispH (S58_49870, M4ZBY5)
  dimethylallyl diphosphate + 2 oxidized [2Fe-2S]-[ferredoxin] + H2O = (2E)-4-hydroxy-3-methylbut-2-enyl diphosphate + 2 reduced [2Fe-2S]-[ferredoxin] + 2 H(+) [RHEA:24825]
  isopentenyl diphosphate + 2 oxidized [2Fe-2S]-[ferredoxin] + H2O = (2E)-4-hydroxy-3-methylbut-2-enyl diphosphate + 2 reduced [2Fe-2S]-[ferredoxin] + 2 H(+) [RHEA:24488]
